A KEGG organism pathway
Organism: Sphingomonas degradans CJ20
Genes are placed on KEGG's reference pathway by orthology. The organism may not use every step.
Only part of this genome's gene assignments is listed here.

## Reaction sequence 1 (genes listed for only part of it)
1. Glycine + Lipoylprotein => [Protein]-S8-aminomethyldihydrolipoyllysine + CO2. Reaction R03425.
2. [Protein]-S8-aminomethyldihydrolipoyllysine + Tetrahydrofolate <=> Dihydrolipoylprotein + 5,10-Methylenetetrahydrofolate + Ammonia (R04125, EC 2.1.2.10). Catalysed by glycine cleavage system T protein (aminomethyltransferase): gcvT (ACG3SL_02760).
3. Dihydrolipoylprotein <=> Lipoylprotein. Dihydrolipoylprotein + NAD+ <=> Lipoylprotein + NADH + H+ (R03815, EC 1.8.1.4). Catalysed by dihydrolipoyl dehydrogenase: lpdA (ACG3SL_00635), lpdA (ACG3SL_14340).
4. From the substrate of step 2: Glycine + Tetrahydrofolate => Ammonia + 5,10-Methylenetetrahydrofolate. Glycine + Tetrahydrofolate + NAD+ <=> 5,10-Methylenetetrahydrofolate + Ammonia + CO2 + NADH + H+ (R01221, EC 1.4.1.27). Catalysed by dihydrolipoyl dehydrogenase: lpdA; glycine cleavage system T protein (aminomethyltransferase): gcvT.

## Further reactions
Enzyme N6-(dihydrolipoyl)lysine <=> Enzyme N6-(lipoyl)lysine. Enzyme N6-(dihydrolipoyl)lysine + NAD+ <=> Enzyme N6-(lipoyl)lysine + NADH + H+ (R07618, EC 1.8.1.4). Catalysed by dihydrolipoyl dehydrogenase: lpdA.

Name of this pathway: Lipoic acid metabolism - Sphingomonas degradans CJ20
KEGG pathway sder00785
Class: Metabolism > Metabolism of cofactors and vitamins
